XMP biosynthesis via de novo pathway in Pedobacter frigiditerrae

Class: Purine metabolism. Proteins placed by automatic annotation (unreviewed entries).

Sub-pathway: XMP from IMP
Step 1 of 1: IMP dehydrogenase (EC 1.1.1.205). Genes: guaB (EZ428_07960, A0A4R0MXR9)
  IMP + NAD(+) + H2O = XMP + NADH + H(+) [RHEA:11708]
